MapMan bin: DNA damage response > homologous recombination repair (HR) > Smc5-Smc6 complex > NSE1-NSE3-NSE4 subcomplex
Species: Carica papaya
Database: MapMan bin assignment (PLAZA 5.0)
Identifier: 14.3.6.2
Parent bin: DNA damage response > homologous recombination repair (HR) > Smc5-Smc6 complex
Child terms with annotated genes: DNA damage response > homologous recombination repair (HR) > Smc5-Smc6 complex > NSE1-NSE3-NSE4 subcomplex > Kleisin-like bridging component NSE4 (1); DNA damage response > homologous recombination repair (HR) > Smc5-Smc6 complex > NSE1-NSE3-NSE4 subcomplex > ubiquitin ligase component NSE1 (1); DNA damage response > homologous recombination repair (HR) > Smc5-Smc6 complex > NSE1-NSE3-NSE4 subcomplex > component NSE3 (1)

DNA damage response > homologous recombination repair (HR) > Smc5-Smc6 complex > NSE1-NSE3-NSE4 subcomplex > Kleisin-like bridging component NSE4 (1):
- Cpa.g.sc85.74

DNA damage response > homologous recombination repair (HR) > Smc5-Smc6 complex > NSE1-NSE3-NSE4 subcomplex > ubiquitin ligase component NSE1 (1):
Cpa.g.sc103.64

DNA damage response > homologous recombination repair (HR) > Smc5-Smc6 complex > NSE1-NSE3-NSE4 subcomplex > component NSE3 (1):
- Cpa.g.sc36.141
